chitin degradation to ethanol in Undaria pinnatifida
Subsystem of phaeogem Undaria pinnatifida, a genome-scale metabolic model of Undaria pinnatifida. It holds 4 reactions and 13 genes.

- chitin + H2O -> chitosan + acetate in the cytosol. chitin amidohydrolase, encoded by UNPIN3304CG0010 and UNPIN0076CG0030 and UNPIN2313CG0020.
- CoA + acetate + ATP <-> acetyl-CoA + diphosphate + AMP in the cytosol. Acetate:CoA ligase (AMP-forming), encoded by (UNPIN1365CG0040) or (UNPIN0430CG0090).
- acetyl-CoA + H2O + glyoxylate -> H+ + (S)-malate + CoA in the cytosol. L-Malate glyoxylate-lyase (CoA-acetylating), encoded by UNPIN0417CG0080.
- (S)-malate + NAD+ -> CO2 + NADH + pyruvate in the cytosol. (S)-Malate:NADP+ oxidoreductase(oxaloacetate-decarboxylating), encoded by (UNPIN0284CG0270) or (UNPIN0477CG0030 and UNPIN2744CG0020) or (UNPIN0838CG0020 and UNPIN2483CG0020) or (UNPIN1323CG0020 and UNPIN0457CG0020).